Organism: Phocaeicola vulgatus CL09T03C04. Proteins placed by automatic annotation (unreviewed entries).

Sub-pathway: isocitrate from oxaloacetate
Step 1 of 2: citrate synthase (unknown stereospecificity) (EC 2.3.3.16); citrate (Si)-synthase (EC 2.3.3.1). Genes: HMPREF1058_01033 (I9UG20)
  oxaloacetate + acetyl-CoA + H2O = citrate + CoA + H(+) [RHEA:16845]
Step 2 of 2: aconitate hydratase (EC 4.2.1.3). Genes: HMPREF1058_01035 (I9UGW1)
  citrate = D-threo-isocitrate [RHEA:10336]

Pathway: tricarboxylic acid cycle (carbohydrate metabolism) in Phocaeicola vulgatus CL09T03C04.
